Organism: Solibaculum mannosilyticum. Proteins placed by automatic annotation (unreviewed entries).

Sub-pathway: (S)-dihydroorotate from bicarbonate
Step 1 of 3: carbamoyl-phosphate synthase (glutamine-hydrolyzing) (EC 6.3.5.5); glutaminase (EC 3.5.1.2). Genes: carA (C12CBH8_20280, A0A7I8D7C4)
  hydrogencarbonate + L-glutamine + 2 ATP + H2O = carbamoyl phosphate + L-glutamate + 2 ADP + phosphate + 2 H(+) [RHEA:18633]
  L-glutamine + H2O = L-glutamate + NH4(+) [RHEA:15889]
Step 1 of 3: carbamoyl-phosphate synthase (glutamine-hydrolyzing) (EC 6.3.5.5); carbamoyl-phosphate synthase (ammonia) (EC 6.3.4.16). Genes: carB (C12CBH8_20290, A0A7I8D3P5)
  hydrogencarbonate + L-glutamine + 2 ATP + H2O = carbamoyl phosphate + L-glutamate + 2 ADP + phosphate + 2 H(+) [RHEA:18633]
  hydrogencarbonate + NH4(+) + 2 ATP = carbamoyl phosphate + 2 ADP + phosphate + 2 H(+) [RHEA:18029]
Step 2 of 3: aspartate carbamoyltransferase (EC 2.1.3.2). Genes: pyrB (C12CBH8_10870, A0A7I8D0X6)
  carbamoyl phosphate + L-aspartate = N-carbamoyl-L-aspartate + phosphate + H(+) [RHEA:20013]
Step 3 of 3: dihydroorotase (EC 3.5.2.3). Genes: pyrC (C12CBH8_13850, A0A7I8D1W5)
  (S)-dihydroorotate + H2O = N-carbamoyl-L-aspartate + H(+) [RHEA:24296]

Sub-pathway: orotate from (S)-dihydroorotate (NAD(+) route)
Step 1 of 1: dihydroorotate dehydrogenase (NAD(+)) (EC 1.3.1.14). Genes: pyrD (C12CBH8_13820, A0A7I8D6B0)
  (S)-dihydroorotate + NAD(+) = orotate + NADH + H(+) [RHEA:13513]
  (S)-dihydroorotate + A = orotate + AH2 [RHEA:18073]

Sub-pathway: UMP from orotate
Step 1 of 2: orotate phosphoribosyltransferase (EC 2.4.2.10). Genes: pyrE (C12CBH8_10950, A0A7I8D134)
  orotidine 5'-phosphate + diphosphate = orotate + 5-phospho-alpha-D-ribose 1-diphosphate [RHEA:10380]
Step 2 of 2: orotidine-5'-phosphate decarboxylase (EC 4.1.1.23). Genes: pyrF (C12CBH8_13840, A0A7I8D3Z7)
  orotidine 5'-phosphate + H(+) = UMP + CO2 [RHEA:11596]

Not placed at a step:
Other members. Genes: pyrK (C12CBH8_13830, A0A7I8D7Z0)

Pathway: UMP biosynthesis via de novo pathway (pyrimidine metabolism) in Solibaculum mannosilyticum.
